Pathway: Alanine, aspartate and glutamate metabolism - Christensenella minuta
KEGG pathway cmiu00250
Organism: Christensenella minuta (Prokaryotes > Bacteria > Clostridia > Christensenella)
Derived from the reference map by orthology, which does not show that the pathway is active here.
Class: Metabolism > Amino acid metabolism

GABA (gamma-Aminobutyrate) shunt (module M00027, partly present):
Step 1: L-Glutamate => 4-Aminobutanoate. L-Glutamate <=> 4-Aminobutanoate + CO2 (R00261, EC 4.1.1.15). Catalysed by glutamate decarboxylase: B1H56_07525.
Step 2: 4-Aminobutanoate <=> Succinate semialdehyde. 4-Aminobutanoate + 2-Oxoglutarate <=> Succinate semialdehyde + L-Glutamate (R01648, EC 2.6.1.19). Catalysed by 4-aminobutyrate aminotransferase / (S)-3-amino-2-methylpropionate transaminase / 5-aminovalerate transaminase: B1H56_07790.
Step 3: Succinate semialdehyde => Succinate. Reaction R00713 or R00714. No gene is listed for this step.

Further reactions:
  L-Glutamate <=> Ammonia + 2-Oxoglutarate. L-Glutamate + NADP+ + H2O <=> 2-Oxoglutarate + Ammonia + NADPH + H+ (R00248, EC 1.4.1.13, 1.4.1.4). Catalysed by glutamate dehydrogenase (NADP+): B1H56_05040; glutamate synthase (NADPH) small chain: gltA (B1H56_07865).
  L-Glutamine + 2-Oxoglutarate => L-Glutamate. 2 L-Glutamate + NADP+ <=> L-Glutamine + 2-Oxoglutarate + NADPH + H+ (R00114, EC 1.4.1.13). Catalysed by glutamate synthase (NADPH) small chain: gltA.
  L-Glutamate => L-Glutamine. ATP + L-Glutamate + Ammonia <=> ADP + Orthophosphate + L-Glutamine (R00253, EC 6.3.1.2). Catalysed by glutamine synthetase: B1H56_02015, glnA (B1H56_14050).
  L-Glutamine => Ammonia + L-Glutamate. L-Glutamine + H2O <=> L-Glutamate + Ammonia (R00256, EC 6.3.5.5). Catalysed by carbamoyl-phosphate synthase large subunit: B1H56_06680; carbamoyl-phosphate synthase small subunit: B1H56_04965.
  L-Glutamine => Carbamoyl phosphate. 2 ATP + L-Glutamine + HCO3- + H2O <=> 2 ADP + Orthophosphate + L-Glutamate + Carbamoyl phosphate (R00575, EC 6.3.5.5). Catalysed by carbamoyl-phosphate synthase large subunit: B1H56_06680; carbamoyl-phosphate synthase small subunit: B1H56_04965.
  L-Glutamine => D-Glucosamine 6-phosphate. L-Glutamine + D-Fructose 6-phosphate <=> L-Glutamate + D-Glucosamine 6-phosphate (R00768, EC 2.6.1.16). Catalysed by glutamine---fructose-6-phosphate transaminase (isomerizing): glmS (B1H56_10025).
  L-Glutamine => 5-Phosphoribosylamine. 5-Phosphoribosylamine + Diphosphate + L-Glutamate <=> L-Glutamine + 5-Phospho-alpha-D-ribose 1-diphosphate + H2O (R01072, EC 2.4.2.14). Catalysed by amidophosphoribosyltransferase: B1H56_04640, B1H56_08695.
  L-Aspartate <=> Oxaloacetate. L-Aspartate + 2-Oxoglutarate <=> Oxaloacetate + L-Glutamate (R00355, EC 2.6.1.1). Catalysed by aspartate aminotransferase: B1H56_14150.
  L-Aspartate <=> D-Aspartate (R00491, EC 5.1.1.13). Catalysed by aspartate racemase: B1H56_12225.
  L-Aspartate => N6-(1,2-Dicarboxyethyl)-AMP. GTP + IMP + L-Aspartate <=> GDP + Orthophosphate + N6-(1,2-Dicarboxyethyl)-AMP (R01135, EC 6.3.4.4). Catalysed by adenylosuccinate synthase: B1H56_00220.
  N6-(1,2-Dicarboxyethyl)-AMP => Fumarate. N6-(1,2-Dicarboxyethyl)-AMP <=> Fumarate + AMP (R01083, EC 4.3.2.2). Catalysed by adenylosuccinate lyase: B1H56_03575.
  L-Aspartate => N-Carbamoyl-L-aspartate. Carbamoyl phosphate + L-Aspartate <=> Orthophosphate + N-Carbamoyl-L-aspartate (R01397, EC 2.1.3.2). Catalysed by aspartate carbamoyltransferase catalytic subunit: B1H56_02500; aspartate carbamoyltransferase regulatory subunit: B1H56_02505.
  L-Aspartate => N-(L-Arginino)succinate. ATP + L-Citrulline + L-Aspartate <=> AMP + Diphosphate + N-(L-Arginino)succinate (R01954, EC 6.3.4.5). Catalysed by argininosuccinate synthase: B1H56_01620.
  N-(L-Arginino)succinate => Fumarate. N-(L-Arginino)succinate <=> Fumarate + L-Arginine (R01086, EC 4.3.2.1). Catalysed by argininosuccinate lyase: argH (B1H56_01550).

Compounds on the reference map, across all species:
Ammonia; Pyruvate; L-Glutamate; 2-Oxoglutarate; Oxaloacetate; L-Alanine; Succinate; L-Aspartate; L-Glutamine; Fumarate; L-Asparagine; Citrate; Carbamoyl phosphate; Succinate semialdehyde; 4-Aminobutanoate; D-Glucosamine 6-phosphate; D-Aspartate; N-Carbamoyl-L-aspartate; 2-Oxoglutaramate; N-Acetyl-L-aspartate; 2-Oxosuccinamate; 5-Phosphoribosylamine; N-(L-Arginino)succinate; N6-(1,2-Dicarboxyethyl)-AMP; (S)-1-Pyrroline-5-carboxylate; N-Acetylaspartylglutamate; beta-Citryl-L-glutamate; N-Acetylaspartylglutamylglutamate

Related pathways:
  Glycolysis / Gluconeogenesis; Citrate cycle (TCA cycle); Arginine biosynthesis; Purine metabolism; Pyrimidine metabolism; Glycine, serine and threonine metabolism; Monobactam biosynthesis; Lysine biosynthesis; Arginine and proline metabolism; Histidine metabolism; beta-Alanine metabolism; Cyanoamino acid metabolism; D-Amino acid metabolism; Glutathione metabolism; Amino sugar and nucleotide sugar metabolism; Pyruvate metabolism; Glyoxylate and dicarboxylate metabolism; Butanoate metabolism; C5-Branched dibasic acid metabolism; Nicotinate and nicotinamide metabolism; Pantothenate and CoA biosynthesis; Porphyrin metabolism; Nitrogen metabolism
